Organism: Secale cereale
Source: MapMan bin assignment (PLAZA 5.0)

Genes assigned to this bin (7):
GWHGASIY001849 GWHGASIY018484 GWHGASIY002412 GWHGASIY021228 GWHGASIY018475 GWHGASIY021150 GWHGASIY038264

MapMan bin: Multi-process regulation > phosphatidylinositol and inositol phosphate system > biosynthesis > inositol phosphate kinase activities > inositol polyphosphate kinase (ITPK)
Identifier: 27.5.1.5.3
Parent bin: Multi-process regulation > phosphatidylinositol and inositol phosphate system > biosynthesis > inositol phosphate kinase activities
